Redox homeostasis
Zoysia japonica ssp. nagirizaki, MapMan bin assignment (PLAZA 5.0)

Identifier: 10
Child terms with annotated genes: Redox homeostasis > controlled reactive oxygen generation (16); Redox homeostasis > enzymatic reactive oxygen scavenging (20); Redox homeostasis > glutathione-based redox regulation (81); Redox homeostasis > thiol-based redox regulation (46); Redox homeostasis > ascorbate-based redox regulation (43); Redox homeostasis > tocopherol biosynthesis (7)

Redox homeostasis > controlled reactive oxygen generation (16):
- Zjn_sc00087.1.g01290.1.am.mk
- Zjn_sc00029.1.g05090.1.sm.mkhc
- Zjn_sc00106.1.g01960.1.am.mk
- Zjn_sc00087.1.g01270.1.sm.mkhc
- Zjn_sc00005.1.g00750.1.sm.mkhc
- Zjn_sc00012.1.g03380.1.sm.mkhc
- Zjn_sc00094.1.g00430.1.sm.mkhc
- Zjn_sc00087.1.g01300.1.sm.mkhc
- Zjn_sc00113.1.g00980.1.sm.mk
- Zjn_sc00015.1.g02690.1.sm.mk
- Zjn_sc00040.1.g04460.1.am.mk
- Zjn_sc00039.1.g02250.1.am.mkhc
- Zjn_sc00009.1.g07450.1.sm.mkhc
- Zjn_sc00015.1.g02700.1.sm.mkhc
- Zjn_sc00011.1.g02590.1.sm.mkhc
- Zjn_sc00156.1.g00440.1.am.mkhc

Redox homeostasis > enzymatic reactive oxygen scavenging (20):
Zjn_sc00001.1.g01520.1.sm.mk, Zjn_sc00002.1.g01870.1.sm.mk, Zjn_sc00002.1.g01880.1.sm.mk, Zjn_sc00002.1.g10000.1.sm.mkhc, Zjn_sc00002.1.g15580.1.sm.mkhc, Zjn_sc00003.1.g00280.1.sm.mkhc, Zjn_sc00003.1.g00540.1.sm.mkhc, Zjn_sc00007.1.g09920.1.am.mkhc, Zjn_sc00008.1.g00300.1.sm.mkhc, Zjn_sc00015.1.g08080.1.sm.mkhc, Zjn_sc00023.1.g00780.1.sm.mkhc, Zjn_sc00024.1.g00710.1.sm.mkhc, Zjn_sc00049.1.g00260.1.sm.mk, Zjn_sc00049.1.g02330.1.sm.mkhc, Zjn_sc00056.1.g04580.1.sm.mkhc, Zjn_sc00068.1.g03580.1.sm.mkhc, Zjn_sc00075.1.g01060.1.sm.mk, Zjn_sc00078.1.g03310.1.sm.mkhc, Zjn_sc00152.1.g00390.1.am.mkhc, Zjn_sc05198.1.g00010.1.sm.mk

Redox homeostasis > glutathione-based redox regulation (81):
- Zjn_sc00002.1.g05760.1.sm.mkhc
- Zjn_sc00002.1.g15370.1.sm.mkhc
- Zjn_sc00002.1.g15390.1.sm.mkhc
- Zjn_sc00003.1.g02890.1.am.mk
- Zjn_sc00003.1.g04280.1.sm.mkhc
- Zjn_sc00003.1.g04300.1.am.mk
- Zjn_sc00003.1.g13200.1.sm.mkhc
- Zjn_sc00003.1.g13210.1.sm.mkhc
- Zjn_sc00005.1.g00260.1.am.mkhc
- Zjn_sc00005.1.g00290.1.sm.mkhc
- Zjn_sc00005.1.g00370.1.sm.mk
- Zjn_sc00005.1.g00380.1.sm.mk
- Zjn_sc00006.1.g06370.1.sm.mk
- Zjn_sc00008.1.g05550.1.am.mk
- Zjn_sc00008.1.g06590.1.am.mk
- Zjn_sc00009.1.g01030.1.sm.mkhc
- Zjn_sc00009.1.g10970.1.sm.mkhc
- Zjn_sc00011.1.g00560.1.am.mk
- Zjn_sc00012.1.g04210.1.sm.mkhc
- Zjn_sc00013.1.g06330.1.sm.mk
- Zjn_sc00014.1.g06650.1.am.mk
- Zjn_sc00016.1.g05210.1.sm.mkhc
- Zjn_sc00017.1.g02920.1.sm.mkhc
- Zjn_sc00018.1.g03040.1.sm.mk
- Zjn_sc00019.1.g03170.1.am.mk
- Zjn_sc00020.1.g03660.1.am.mkhc
- Zjn_sc00024.1.g01020.1.am.mk
- Zjn_sc00025.1.g01780.1.sm.mkhc
- Zjn_sc00028.1.g00310.1.sm.mkhc
- Zjn_sc00029.1.g02940.1.am.mk
- Zjn_sc00032.1.g00970.1.am.mk
- Zjn_sc00033.1.g01100.1.sm.mkhc
- Zjn_sc00033.1.g02020.1.am.mk
- Zjn_sc00034.1.g01250.1.sm.mk
- Zjn_sc00034.1.g01260.1.am.mk
- Zjn_sc00034.1.g01270.1.am.mk
- Zjn_sc00034.1.g01970.1.am.mkhc
- Zjn_sc00038.1.g01200.1.am.mkhc
- Zjn_sc00042.1.g00930.1.am.mk
- Zjn_sc00047.1.g03930.1.sm.mkhc
- Zjn_sc00048.1.g00650.1.sm.mkhc
- Zjn_sc00051.1.g02240.1.am.mk
- Zjn_sc00053.1.g00430.1.am.mk
- Zjn_sc00053.1.g00460.1.sm.mk
- Zjn_sc00053.1.g00480.1.sm.mk
- Zjn_sc00053.1.g00490.1.am.mkhc
- Zjn_sc00053.1.g00500.1.am.mk
- Zjn_sc00053.1.g00510.1.am.mkhc
- Zjn_sc00055.1.g01510.1.am.mkhc
- Zjn_sc00058.1.g01440.1.am.mkhc
- Zjn_sc00058.1.g02300.1.am.mkhc
- Zjn_sc00061.1.g00880.1.sm.mk
- Zjn_sc00067.1.g00030.1.am.mkhc
- Zjn_sc00068.1.g02420.1.sm.mk
- Zjn_sc00068.1.g02430.1.am.mkhc
- Zjn_sc00089.1.g00070.1.am.mk
- Zjn_sc00089.1.g01050.1.sm.mk
- Zjn_sc00096.1.g01100.1.sm.mkhc
- Zjn_sc00102.1.g01430.1.am.mk
- Zjn_sc00102.1.g01440.1.sm.mkhc
- Zjn_sc00102.1.g01450.1.sm.mk
- Zjn_sc00102.1.g01460.1.am.mkhc
- Zjn_sc00102.1.g01480.1.am.mkhc
- Zjn_sc00102.1.g01490.1.am.mkhc
- Zjn_sc00102.1.g01500.1.sm.mk
- Zjn_sc00102.1.g01510.1.am.mkhc
- Zjn_sc00102.1.g01520.1.am.mkhc
- Zjn_sc00102.1.g01530.1.sm.mkhc
- Zjn_sc00104.1.g00620.1.am.mk
- Zjn_sc00104.1.g00650.1.am.mk
- Zjn_sc00104.1.g00660.1.am.mk
- Zjn_sc00129.1.g00640.1.am.mkhc
- Zjn_sc00142.1.g00070.1.sm.mk
- Zjn_sc00143.1.g00610.1.am.mk
- Zjn_sc00166.1.g00240.1.am.mk
- Zjn_sc00166.1.g00270.1.am.mk
- Zjn_sc00166.1.g00280.1.am.mk
- Zjn_sc00167.1.g00190.1.am.mk
- Zjn_sc00173.1.g00020.1.am.mk
- Zjn_sc05613.1.g00010.1.sm.mk
- Zjn_sc06307.1.g00010.1.am.mk

Redox homeostasis > thiol-based redox regulation (46):
- Zjn_sc00001.1.g00590.1.sm.mkhc
- Zjn_sc00001.1.g01830.1.sm.mkhc
- Zjn_sc00001.1.g10260.1.am.mk
- Zjn_sc00002.1.g02890.1.sm.mkhc
- Zjn_sc00003.1.g00180.1.cf-es.mkhc
- Zjn_sc00003.1.g01790.1.sm.mkhc
- Zjn_sc00004.1.g01230.1.am.mk
- Zjn_sc00004.1.g05170.1.am.mk
- Zjn_sc00004.1.g10770.1.am.mkhc
- Zjn_sc00004.1.g13440.1.sm.mkhc
- Zjn_sc00007.1.g03280.1.sm.mkhc
- Zjn_sc00007.1.g11300.1.sm.mk
- Zjn_sc00009.1.g03120.1.sm.mkhc
- Zjn_sc00009.1.g09620.1.sm.mk
- Zjn_sc00010.1.g01270.1.am.mkhc
- Zjn_sc00011.1.g05150.1.am.mk
- Zjn_sc00012.1.g07310.1.sm.mk
- Zjn_sc00012.1.g08500.1.sm.mkhc
- Zjn_sc00013.1.g07360.1.sm.mkhc
- Zjn_sc00014.1.g07500.1.sm.mkhc
- Zjn_sc00016.1.g02600.1.sm.mkhc
- Zjn_sc00016.1.g03570.1.sm.mkhc
- Zjn_sc00017.1.g03860.1.sm.mkhc
- Zjn_sc00020.1.g01580.1.sm.mkhc
- Zjn_sc00022.1.g03340.1.sm.mkhc
- Zjn_sc00022.1.g07760.1.am.mk
- Zjn_sc00023.1.g06520.1.sm.mkhc
- Zjn_sc00026.1.g02820.1.sm.mkhc
- Zjn_sc00029.1.g01860.1.sm.mkhc
- Zjn_sc00030.1.g02160.1.sm.mkhc
- Zjn_sc00034.1.g03550.1.sm.mkhc
- Zjn_sc00035.1.g01930.1.sm.mkhc
- Zjn_sc00040.1.g02340.1.sm.mk
- Zjn_sc00041.1.g00380.1.sm.mkhc
- Zjn_sc00044.1.g03250.1.am.mk
- Zjn_sc00044.1.g03890.1.sm.mkhc
- Zjn_sc00051.1.g00870.1.sm.mkhc
- Zjn_sc00056.1.g00590.1.sm.mkhc
- Zjn_sc00056.1.g02980.1.sm.mk
- Zjn_sc00059.1.g00410.1.am.mkhc
- Zjn_sc00069.1.g01200.1.am.mk
- Zjn_sc00084.1.g00320.1.sm.mkhc
- Zjn_sc00086.1.g02080.1.sm.mk
- Zjn_sc00103.1.g00050.1.sm.mkhc
- Zjn_sc00134.1.g00290.1.sm.mk
- Zjn_sc02888.1.g00010.1.am.mkhc

Redox homeostasis > ascorbate-based redox regulation (43):
Zjn_sc00001.1.g00100.1.sm.mkhc, Zjn_sc00002.1.g05560.1.sm.mkhc, Zjn_sc00002.1.g06750.1.sm.mkhc, Zjn_sc00003.1.g04150.1.sm.mkhc, Zjn_sc00003.1.g05360.1.sm.mkhc, Zjn_sc00007.1.g07320.1.sm.mkhc, Zjn_sc00007.1.g07330.1.sm.mk, Zjn_sc00007.1.g11050.1.sm.mkhc, Zjn_sc00013.1.g02320.1.am.mk, Zjn_sc00014.1.g02160.1.am.mk, Zjn_sc00015.1.g07480.1.sm.mkhc, Zjn_sc00019.1.g00610.1.sm.mkhc, Zjn_sc00021.1.g00890.1.am.mkhc, Zjn_sc00021.1.g01280.1.am.mk, Zjn_sc00022.1.g07520.1.sm.mkhc, Zjn_sc00028.1.g00830.1.sm.mkhc, Zjn_sc00028.1.g02880.1.am.mkhc, Zjn_sc00033.1.g02120.1.am.mkhc, Zjn_sc00033.1.g02230.1.am.mkhc, Zjn_sc00037.1.g05610.1.am.mk, Zjn_sc00040.1.g05120.1.am.mkhc, Zjn_sc00042.1.g00580.1.am.mk, Zjn_sc00043.1.g00130.1.am.mkhc, Zjn_sc00044.1.g05450.1.sm.mk, Zjn_sc00055.1.g00930.1.sm.mkhc,
Zjn_sc00071.1.g00100.1.sm.mk, Zjn_sc00071.1.g02060.1.sm.mkhc, Zjn_sc00078.1.g02740.1.sm.mkhc, Zjn_sc00080.1.g00360.1.sm.mkhc, Zjn_sc00081.1.g00270.1.sm.mk, Zjn_sc00092.1.g01640.1.sm.mkhc, Zjn_sc00096.1.g01890.1.am.mkhc, Zjn_sc00097.1.g00180.1.sm.mkhc, Zjn_sc00097.1.g00580.1.sm.mkhc, Zjn_sc00138.1.g00950.1.am.mk, Zjn_sc00142.1.g00200.1.am.mk, Zjn_sc00150.1.g00080.1.am.mk, Zjn_sc00176.1.g00050.1.sm.mk, Zjn_sc00182.1.g00250.1.am.mkhc, Zjn_sc00209.1.g00120.1.sm.mkhc, Zjn_sc00596.1.g00010.1.am.mkhc, Zjn_sc02483.1.g00010.1.am.mk, Zjn_sc06135.1.g00010.1.sm.mk

Redox homeostasis > tocopherol biosynthesis (7):
- Zjn_sc00088.1.g01270.1.sm.mkhc
- Zjn_sc00045.1.g03350.1.sm.mkhc
- Zjn_sc00105.1.g01080.1.am.mkhc
- Zjn_sc00011.1.g02280.1.sm.mkhc
- Zjn_sc00037.1.g03750.1.am.mkhc
- Zjn_sc00022.1.g04170.1.sm.mkhc
- Zjn_sc00138.1.g00850.1.am.mkhc
